AGORA2 Shuttleworthia satelles DSM 14600: Peptide metabolism
Organism: Shuttleworthia satelles DSM 14600
18 reactions and 2 genes.

1. Hydrolysis of L-alanyl-L-aspartate (ALAASP1c), EC 3.4.11.23
   L-alanyl-L-aspartate + H2O <=> L-alanine + L-aspartate  (cytosol)
   Genes: GCWU000342_RS07310 or GCWU000342_RS01915

2. Hydrolysis of L-alanyl-L-glutamine (ALAGLN1c), EC 3.4.11.23
   L-alanyl-L-glutamine + H2O <=> L-alanine + L-glutamine  (cytosol)
   Genes: GCWU000342_RS07310 or GCWU000342_RS01915

3. Hydrolysis of L-alanyl-L-glutamate (ALAGLU1c), EC 3.4.11.23
   L-alanyl-L-glutamate + H2O <=> L-alanine + L-glutamate  (cytosol)
   Genes: GCWU000342_RS07310 or GCWU000342_RS01915

4. Hydrolysis of L-alanylglycine (ALAGLY1c), EC 3.4.11.23
   L-alanylglycine + H2O <=> L-alanine + Glycine  (cytosol)
   Genes: GCWU000342_RS07310 or GCWU000342_RS01915

5. Hydrolysis of L-alanyl-L-histidine (ALAHIS1c), EC 3.4.11.23
   L-alanyl-L-histidine + H2O <=> L-alanine + L-histidine  (cytosol)
   Genes: GCWU000342_RS07310 or GCWU000342_RS01915

6. Hydrolysis of L-alanyl-L-leucine (ALALEU1c), EC 3.4.11.23
   L-alanyl-L-leucine + H2O <=> L-alanine + L-leucine  (cytosol)
   Genes: GCWU000342_RS07310 or GCWU000342_RS01915

7. Hydrolysis of L-alanyl-L-threonine (ALATHR1c), EC 3.4.11.23
   L-alanyl-L-threonine + H2O <=> L-alanine + L-threonine  (cytosol)
   Genes: GCWU000342_RS07310 or GCWU000342_RS01915

8. Hydrolysis of L-methionyl-L-alanine (METALA1c), EC 3.4.11.23
   H2O + L-methionyl-L-alanine <=> L-alanine + L-methionine  (cytosol)
   Genes: GCWU000342_RS07310 or GCWU000342_RS01915

9. Hydrolysis of Glycyl-L-methionine (GLYMET1c), EC 3.4.11.23
   Glycyl-L-methionine + H2O <=> Glycine + L-methionine  (cytosol)
   Genes: GCWU000342_RS07310 or GCWU000342_RS01915

10. Hydrolysis of Glycyl-L-asparagine (GLYASN1c), EC 3.4.11.23
   Glycyl-L-asparagine + H2O <=> L-asparagine + Glycine  (cytosol)
   Genes: GCWU000342_RS07310 or GCWU000342_RS01915

11. Hydrolysis of Glycyl-L-aspartate (GLYASP1c), EC 3.4.11.23
   Glycyl-L-aspartate + H2O <=> L-aspartate + Glycine  (cytosol)
   Genes: GCWU000342_RS07310 or GCWU000342_RS01915

12. Hydrolysis of Glycyl-L-glutamine (GLYGLN1c), EC 3.4.11.23
   Glycyl-L-glutamine + H2O <=> L-glutamine + Glycine  (cytosol)
   Genes: GCWU000342_RS07310 or GCWU000342_RS01915

13. Hydrolysis of Glycyl-L-glutamate (GLYGLU1c), EC 3.4.11.23
   Glycyl-L-glutamate + H2O <=> L-glutamate + Glycine  (cytosol)
   Genes: GCWU000342_RS07310 or GCWU000342_RS01915

14. Hydrolysis of Glycylleucine (GLYLEUHYDROc), EC 3.4.11.2
   Glycylleucine + H2O <=> Glycine + L-leucine  (cytosol)
   Genes: GCWU000342_RS07310 or GCWU000342_RS01915

15. Hydrolysis of Glycylphenylalanine (GLYPHEHYc), EC 3.4.11.2
   Glycylphenylalanine + H2O <=> Glycine + L-phenylalanine  (cytosol)
   Genes: GCWU000342_RS07310 or GCWU000342_RS01915

16. Hydrolysis of Prolylglycine (GLYPROPRO1c), EC 3.4.13.18
   Glycylproline + H2O <=> Glycine + L-proline  (cytosol)
   Genes: GCWU000342_RS07310 or GCWU000342_RS01915

17. Hydrolysis of Glycyl-L-tyrosine (GLYTYR1c), EC 3.4.11.23
   Glycyl-L-tyrosine + H2O <=> Glycine + L-tyrosine  (cytosol)
   Genes: GCWU000342_RS07310 or GCWU000342_RS01915

18. Gly-Cys aminopeptidase (AMPTASEGC)
   Gly-Cys + H2O => L-cysteine + Glycine  (cytosol)
   Genes: GCWU000342_RS07310 or GCWU000342_RS01915